MapMan bin: Protein translocation > peroxisome > importomer translocation system > receptor monoubiquitination system > ubiquitin ligase component Pex12
Species: Ananas comosus
Database: MapMan bin assignment (PLAZA 5.0)
Identifier: 23.4.1.3.2
Parent bin: Protein translocation > peroxisome > importomer translocation system > receptor monoubiquitination system

Genes assigned to this bin (1):
- LOC109714559 (peroxisome biogenesis protein 12)
